Organism: Digitaria exilis
Source: MapMan bin assignment (PLAZA 5.0)

Polygalacturonase activities (23):
Dexi1B01G0023480, Dexi2B01G0006530, Dexi3B01G0029470, Dexi5A01G0017450, Dexi5B01G0017760, Dexi7A01G0018530, Dexi7B01G0019300, Dexi9A01G0004250, Dexi9A01G0004280, Dexi9A01G0004300, Dexi9A01G0004310, Dexi9A01G0004320, Dexi9B01G0003930, Dexi9B01G0003940, Dexi9B01G0003990, Dexi9B01G0004000, Dexi9B01G0004010, Dexi9B01G0004020, DexiUA01G0017000, DexiUA01G0017010, DexiUA01G0017060, DexiUA01G0017070, DexiUA01G0017080

Pectate lyase (13):
Dexi3B01G0030720, Dexi4A01G0016080, Dexi4B01G0003320, Dexi9A01G0021680, Dexi6A01G0010030, Dexi1B01G0008820, Dexi3A01G0029540, Dexi1A01G0009110, Dexi7A01G0020330, Dexi9B01G0021150, Dexi4A01G0003110, Dexi7B01G0021060, Dexi4B01G0015890

Acetylesterase (15):
Dexi9A01G0029530 Dexi5B01G0014900 Dexi5A01G0035060 Dexi5B01G0009450 Dexi2B01G0033080 Dexi3A01G0008710 Dexi5B01G0040000 Dexi5B01G0014890 Dexi7A01G0017930 Dexi1B01G0023420 Dexi5A01G0014730 Dexi5A01G0009020 Dexi9B01G0028410 Dexi2A01G0034370 Dexi3B01G0008870

MapMan bin: Cell wall organisation > pectin > modification and degradation
Identifier: 21.3.5
Parent bin: Cell wall organisation > pectin
Child terms with annotated genes: Cell wall organisation > pectin > modification and degradation > polygalacturonase activities (23); Cell wall organisation > pectin > modification and degradation > pectate lyase (13); Cell wall organisation > pectin > modification and degradation > pectin acetylesterase (15)
